indigo biosynthesis

Organism: Zea mays
Source: CornCyc table of 20230103 (computationally predicted pathway/genome database)

Reaction steps:
1. indole + dioxygen + NADH + H+ => cis-indole-2,3-dihydrodiol + NAD+ (EC 1.13.11.-; RXN-9819)
   enzyme: indole 2,3-dioxygenase, encoded by Zm00001eb207980
2. cis-indole-2,3-dihydrodiol => indoxyl + H2O (RXN-9818; spontaneous)
3. 2 indoxyl + dioxygen => indigo + 2 H2O (RXN-9820; spontaneous)

Genes (1): Zm00001eb207980

Identifier: PWY-6069
Pathway class: Secondary Metabolite Biosynthesis
Expected taxonomic range: Viridiplantae; Bacteria
Expected taxonomic range: Viridiplantae; Bacteria
References: PMID 10680172, 10795317, 6353574

Summary (from the reference record of this pathway):
indican is the β-D-glucoside of indoxyl, and is found in several plant families, the most important being Acanthaceae, Asclepiadaceae, Apocynaceae, Fabaceae, and Polygonaceae. The function of indican in plants is still unknown. After enzymic or chemical hydrolysis, indican can converted back to indoxyl, which can spontaneously dimerize (in the presence of oxygen) to indigo. Indigo was one of the most important dye compounds in the past, and is still an esteemed dye today. The pathway for indican biosynthesis diverts from that of L-tryptophan at indole, which is produced from (1S,2R)-1-C-(indol-3-yl)glycerol 3-phosphate by the tryptophan synthase subunit α. Indole is converted by dioxygenase systems (enzyme complexes that form cis-dihydrodiols) to cis-indole-2,3-dihydrodiol, which spontaneously eliminate a water molecule to form indoxyl. While dioxygenase enzymes from the plants that are konwn to produce indigo have not been studied yet, bacterial enzymes, such as naphthalene 1,2-dioxygenase from Pseudomonas putida, have been used successfully for the production of indican in strain of E. coli engineered to produce indigo [PMID 6353574]. In the plant, indoxyl is converted to indican by indoxyl-UDPG glucosyltransferase. This enzyme has been purified from Baphicacanthus cusia [PMID 10680172] and Persicaria tinctoria [PMID 10795317]. However, as mentioned above, in the absence of this enzyme indoxyl can dimerize spontaneously to indigo.
